Ubiquinone biosynthesis in Blautia hansenii DSM 20583

Genome GCF_002222595.2 (Clostridia); 1 of 9 orthologous groups present.

- UbiG, 2-polyprenyl-6-hydroxyphenol methylase (COG2227; EC 2.1.1.222): CGC63_RS00745 (WP_004223974.1, 273 aa), CGC63_RS14245 (WP_040351191.1, 387 aa), CGC63_RS14760 (WP_003022073.1, 197 aa)
Not found in this genome: UbiC (COG3161), UbiA (COG0382), UbiD (COG0043), UbiX (COG0163), UbiH (COG0654), AarF (COG0661), COQ7 (COG2941), COQ4 (COG5031)
